Citrate cycle (TCA cycle) - Paenibacillus thiaminolyticus
KEGG pathway pthi00020
Organism: Paenibacillus thiaminolyticus (Prokaryotes > Bacteria > Bacilli > Paenibacillus)
The steps and any description are KEGG's general ones. This genome's genes are matched to them by orthology.
Only part of this genome's gene assignments is listed here.
Class: Metabolism > Carbohydrate metabolism

The citrate cycle (TCA cycle, Krebs cycle) is an important aerobic pathway for the final steps of the oxidation of carbohydrates and fatty acids. The cycle starts with acetyl-CoA, the activated form of acetate, derived from glycolysis and pyruvate oxidation for carbohydrates and from beta oxidation of fatty acids. The two-carbon acetyl group in acetyl-CoA is transferred to the four-carbon compound of oxaloacetate to form the six-carbon compound of citrate. In a series of reactions two carbons in citrate are oxidized to CO2 and the reaction pathway supplies NADH for use in the oxidative phosphorylation and other metabolic processes. The pathway also supplies important precursor metabolites including 2-oxoglutarate. At the end of the cycle the remaining four-carbon part is transformed back to oxaloacetate. According to the genome sequence data, many organisms seem to lack genes for the full cycle, but contain genes for specific segments.

## Citrate cycle (TCA cycle, Krebs cycle) (module M00009, complete in this genome)
1) Acetyl-CoA + Oxaloacetate <=> Citrate. Citrate + CoA <=> Acetyl-CoA + H2O + Oxaloacetate (R00351, EC 2.3.3.1, 2.3.3.5). Catalysed by citrate synthase: citZ (NDS46_21390); 2-methylcitrate synthase: citZ (NDS46_21390), prpC (NDS46_12780).
2) Citrate <=> Isocitrate. Citrate <=> cis-Aconitate + H2O (R01325, EC 4.2.1.3). Catalysed by aconitate hydratase: acnA (NDS46_03025). Then: Isocitrate <=> cis-Aconitate + H2O (R01900, EC 4.2.1.3). Catalysed by aconitate hydratase: acnA. Alternatively: Citrate <=> Isocitrate (R01324, EC 4.2.1.3). Catalysed by aconitate hydratase: acnA.
3) Isocitrate => 2-Oxoglutarate. Isocitrate + NADP+ <=> Oxalosuccinate + NADPH + H+ (R01899, EC 1.1.1.42). Catalysed by isocitrate dehydrogenase: icd (NDS46_21385). Then: Oxalosuccinate <=> 2-Oxoglutarate + CO2 (R00268, EC 1.1.1.42). Catalysed by isocitrate dehydrogenase: icd. Alternatively: Isocitrate + NADP+ <=> 2-Oxoglutarate + CO2 + NADPH + H+ (R00267, EC 1.1.1.42). Catalysed by isocitrate dehydrogenase: icd.
4) 2-Oxoglutarate + Enzyme N6-(lipoyl)lysine => [Dihydrolipoyllysine-residue succinyltransferase] S-succinyldihydrolipoyllysine. 2-Oxoglutarate + Thiamin diphosphate <=> 3-Carboxy-1-hydroxypropyl-ThPP + CO2 (R00621, EC 1.2.4.2). Catalysed by 2-oxoglutarate dehydrogenase E1 component: NDS46_01735. Then: 3-Carboxy-1-hydroxypropyl-ThPP + Enzyme N6-(lipoyl)lysine <=> [Dihydrolipoyllysine-residue succinyltransferase] S-succinyldihydrolipoyllysine + Thiamin diphosphate (R03316, EC 1.2.4.2). Catalysed by 2-oxoglutarate dehydrogenase E1 component: NDS46_01735. Alternatively: 2-Oxoglutarate + Enzyme N6-(lipoyl)lysine <=> [Dihydrolipoyllysine-residue succinyltransferase] S-succinyldihydrolipoyllysine + CO2 (R01700, EC 1.2.4.2). Catalysed by 2-oxoglutarate dehydrogenase E1 component: NDS46_01735.
5) [Dihydrolipoyllysine-residue succinyltransferase] S-succinyldihydrolipoyllysine <=> Succinyl-CoA + Enzyme N6-(dihydrolipoyl)lysine. Succinyl-CoA + Enzyme N6-(dihydrolipoyl)lysine <=> CoA + [Dihydrolipoyllysine-residue succinyltransferase] S-succinyldihydrolipoyllysine (R02570, EC 2.3.1.61). Catalysed by 2-oxoglutarate dehydrogenase E2 component (dihydrolipoamide succinyltransferase): odhB (NDS46_01730).
6) Enzyme N6-(dihydrolipoyl)lysine <=> Enzyme N6-(lipoyl)lysine. Enzyme N6-(dihydrolipoyl)lysine + NAD+ <=> Enzyme N6-(lipoyl)lysine + NADH + H+ (R07618, EC 1.8.1.4). Catalysed by dihydrolipoyl dehydrogenase: lpdA (NDS46_04985), lpdA (NDS46_17020), lpdA (NDS46_18285).
  Alternative to steps 4-5: 2-Oxoglutarate <=> Succinyl-CoA. 2 Reduced ferredoxin + Succinyl-CoA + CO2 + 2 H+ <=> 2 Oxidized ferredoxin + 2-Oxoglutarate + CoA (R01197, EC 1.2.7.11, 1.2.7.3). Catalysed by 2-oxoglutarate/2-oxoacid ferredoxin oxidoreductase subunit alpha: NDS46_11110; 2-oxoglutarate/2-oxoacid ferredoxin oxidoreductase subunit beta: NDS46_11115.
7) Succinyl-CoA <=> Succinate. ATP + Succinate + CoA <=> ADP + Orthophosphate + Succinyl-CoA (R00405, EC 6.2.1.5). Catalysed by succinyl-CoA synthetase alpha subunit: sucD (NDS46_10635); succinyl-CoA synthetase beta subunit: sucC (NDS46_10630).
8) Succinate <=> Fumarate. Quinone + Succinate <=> Hydroquinone + Fumarate (R02164, EC 1.3.5.1). Catalysed by succinate dehydrogenase flavoprotein subunit: sdhA (NDS46_06950); succinate dehydrogenase iron-sulfur subunit: sdhB (NDS46_06955); succinate dehydrogenase cytochrome b subunit: NDS46_06945.
9) Fumarate <=> (S)-Malate. (S)-Malate <=> Fumarate + H2O (R01082, EC 4.2.1.2). Catalysed by fumarate hydratase, class I: NDS46_21330; fumarate hydratase, class II: fumC (NDS46_11825).
10) (S)-Malate => Oxaloacetate. (S)-Malate + NAD+ <=> Oxaloacetate + NADH + H+ (R00342, EC 1.1.1.37). Catalysed by malate dehydrogenase: mdh (NDS46_21380). Alternatively: (S)-Malate + Quinone <=> Oxaloacetate + Hydroquinone (R00361, EC 1.1.5.4). Catalysed by malate dehydrogenase (quinone): mqo (NDS46_29355).

## Pyruvate oxidation, pyruvate => acetyl-CoA (module M00307, complete in this genome)
1) Pyruvate + Thiamin diphosphate => 2-(alpha-Hydroxyethyl)thiamine diphosphate. Pyruvate + Thiamin diphosphate <=> 2-(alpha-Hydroxyethyl)thiamine diphosphate + CO2 (R00014, EC 1.2.4.1). Catalysed by pyruvate dehydrogenase E1 component subunit alpha: pdhA (NDS46_17035); pyruvate dehydrogenase E1 component subunit beta: NDS46_17030.
2) 2-(alpha-Hydroxyethyl)thiamine diphosphate + Enzyme N6-(lipoyl)lysine <=> [Dihydrolipoyllysine-residue acetyltransferase] S-acetyldihydrolipoyllysine + Thiamin diphosphate (R03270, EC 1.2.4.1). Catalysed by pyruvate dehydrogenase E1 component subunit alpha: pdhA; pyruvate dehydrogenase E1 component subunit beta: NDS46_17030.
3) [Dihydrolipoyllysine-residue acetyltransferase] S-acetyldihydrolipoyllysine <=> Acetyl-CoA + Enzyme N6-(dihydrolipoyl)lysine. Acetyl-CoA + Enzyme N6-(dihydrolipoyl)lysine <=> CoA + [Dihydrolipoyllysine-residue acetyltransferase] S-acetyldihydrolipoyllysine (R02569, EC 2.3.1.12). Catalysed by pyruvate dehydrogenase E2 component (dihydrolipoyllysine-residue acetyltransferase): NDS46_04980, NDS46_17025.
  Alternative to steps 1-3: Pyruvate => Acetyl-CoA. Pyruvate + CoA + NAD+ <=> Acetyl-CoA + CO2 + NADH + H+ (R00209, EC 1.2.1.104). Catalysed by pyruvate dehydrogenase E1 component subunit alpha: pdhA; pyruvate dehydrogenase E1 component subunit beta: NDS46_17030; dihydrolipoyl dehydrogenase: lpdA; pyruvate dehydrogenase E2 component (dihydrolipoyllysine-residue acetyltransferase): NDS46_04980, NDS46_17025. Alternatively: 2 Reduced ferredoxin + Acetyl-CoA + CO2 + 2 H+ <=> 2 Oxidized ferredoxin + Pyruvate + CoA (R01196, EC 1.2.7.1, 1.2.7.11). Catalysed by pyruvate ferredoxin oxidoreductase alpha subunit: NDS46_08315; pyruvate ferredoxin oxidoreductase gamma subunit: NDS46_08310; 2-oxoglutarate/2-oxoacid ferredoxin oxidoreductase subunit alpha: NDS46_11110; 2-oxoglutarate/2-oxoacid ferredoxin oxidoreductase subunit beta: NDS46_11115.
4) Enzyme N6-(dihydrolipoyl)lysine <=> Enzyme N6-(lipoyl)lysine. Reaction R07618 (lpdA), as in step 6 of module M00009.

## Further reactions
  Oxaloacetate => Phosphoenolpyruvate. ATP + Oxaloacetate <=> ADP + Phosphoenolpyruvate + CO2 (R00341, EC 4.1.1.49). Catalysed by phosphoenolpyruvate carboxykinase (ATP): pckA (NDS46_08520).

## Modules complete in this genome
  Citrate cycle, first carbon oxidation, oxaloacetate => 2-oxoglutarate (M00010)
  Citrate cycle, second carbon oxidation, 2-oxoglutarate => oxaloacetate (M00011)
  Gluconeogenesis, oxaloacetate => fructose-6P (M00003)
  Citrate cycle (TCA cycle, Krebs cycle) (M00009)
  Pyruvate oxidation, pyruvate => acetyl-CoA (M00307)
  Methylcitrate cycle (M00982)
